# A6JV69
Organism: Rattus norvegicus (translated from human by orthology)
Identifier: A6JV69

Regulation collected from pathway and interaction resources:
1. Acvr1 (Activin receptor type-1) acts on A6JV69 [HPRD, PhosphoPoint; PMID 15761153]
2. Tgfbr1 acts on A6JV69 [HPRD, PhosphoPoint; PMID 15761153]